Pyridoxal 5'-phosphate biosynthesis in Paenibacillus wynnii

Class: Cofactor biosynthesis. Proteins placed by automatic annotation (unreviewed entries).

Member: pyridoxal 5'-phosphate synthase (glutamine hydrolyzing) (EC 4.3.3.6). Genes: pdxS (PWYN_11600, A0A098MCX5)
  aldehydo-D-ribose 5-phosphate + D-glyceraldehyde 3-phosphate + L-glutamine = pyridoxal 5'-phosphate + L-glutamate + phosphate + 3 H2O + H(+) [RHEA:31507]
Member: pyridoxal 5'-phosphate synthase (glutamine hydrolyzing) (EC 4.3.3.6); glutaminase (EC 3.5.1.2). Genes: pdxT (PWYN_11595, A0A098MEE2)
  aldehydo-D-ribose 5-phosphate + D-glyceraldehyde 3-phosphate + L-glutamine = pyridoxal 5'-phosphate + L-glutamate + phosphate + 3 H2O + H(+) [RHEA:31507]
  L-glutamine + H2O = L-glutamate + NH4(+) [RHEA:15889]
